# Starch and sucrose metabolism - Actinobacillus delphinicola
KEGG pathway adp00500
Organism: Actinobacillus delphinicola (Prokaryotes > Bacteria > other Gammaproteobacteria > Actinobacillus)
The steps and any description are KEGG's general ones. This genome's genes are matched to them by orthology.
Class: Metabolism > Carbohydrate metabolism

[Reactions]
- D-Glucose 1-phosphate => UDP-glucose. UTP + D-Glucose 1-phosphate <=> Diphosphate + UDP-glucose (R00289, EC 2.7.7.9). Catalysed by UTP--glucose-1-phosphate uridylyltransferase: galU (NCTC12871_00537).
- D-Glucose 6-phosphate <=> D-Fructose 6-phosphate (R00771, EC 5.3.1.9). Catalysed by glucose-6-phosphate isomerase: pgi (NCTC12871_00135).
- alpha,alpha-Trehalose => alpha,alpha'-Trehalose 6-phosphate. alpha,alpha-Trehalose + Protein N(pi)-phospho-L-histidine <=> alpha,alpha'-Trehalose 6-phosphate + Protein histidine (R02780, EC 2.7.1.201). Catalysed by sugar PTS system EIIA component: crr (NCTC12871_00332).
- Maltose => Maltose 6'-phosphate. Protein N(pi)-phospho-L-histidine + Maltose <=> Protein histidine + Maltose 6'-phosphate (R04111, EC 2.7.1.208). Catalysed by sugar PTS system EIIA component: crr.
